Pathway: Cysteine and methionine metabolism - Flavisolibacter tropicus
KEGG pathway fla00270
Organism: Flavisolibacter tropicus (Prokaryotes > Bacteria > Bacteroidota > Flavisolibacter)
Genes are placed on KEGG's reference pathway by orthology. The organism may not use every step.
Class: Metabolism > Amino acid metabolism

[Methionine degradation (module M00035, complete in this genome)]
(1) L-Methionine => S-Adenosyl-L-methionine. Orthophosphate + Diphosphate + S-Adenosyl-L-methionine <=> ATP + L-Methionine + H2O (R00177, EC 2.5.1.6). Catalysed by S-adenosylmethionine synthetase: SY85_01810.
(2) S-Adenosyl-L-methionine => S-Adenosyl-L-homocysteine. S-Adenosyl-L-methionine + DNA cytosine <=> S-Adenosyl-L-homocysteine + 5-Methylcytosine in DNA (R04858, EC 2.1.1.37). Catalysed by DNA (cytosine-5)-methyltransferase 1: SY85_14320.
(3) S-Adenosyl-L-homocysteine => L-Homocysteine. S-Adenosyl-L-homocysteine + H2O <=> Adenosine + L-Homocysteine (R00192, EC 3.13.2.1). Catalysed by adenosylhomocysteinase: SY85_24170.
(4) L-Serine + L-Homocysteine => L-Cystathionine. L-Serine + L-Homocysteine <=> L-Cystathionine + H2O (R01290, EC 4.2.1.22). Catalysed by cystathionine beta-synthase: SY85_04420.

[Cysteine biosynthesis, serine => cysteine (module M00021, complete in this genome)]
(1) L-Serine <=> O-Acetyl-L-serine. L-Serine + Acetyl-CoA <=> O-Acetyl-L-serine + CoA (R00586, EC 2.3.1.30). Catalysed by serine O-acetyltransferase: SY85_21965.
(2) O-Acetyl-L-serine + Hydrogen sulfide => L-Cysteine. O-Acetyl-L-serine + Hydrogen sulfide <=> L-Cysteine + Acetate (R00897, EC 2.5.1.47). Catalysed by cysteine synthase: SY85_17135, SY85_21960.

[Methionine biosynthesis, aspartate => homoserine => methionine (module M00017, partly present)]
(1) L-Aspartate => 4-Phospho-L-aspartate. ATP + L-Aspartate <=> ADP + 4-Phospho-L-aspartate (R00480, EC 2.7.2.4). Catalysed by aspartate kinase: SY85_04575, SY85_07100; bifunctional aspartokinase / homoserine dehydrogenase 1: SY85_02080.
(2) 4-Phospho-L-aspartate => L-Aspartate 4-semialdehyde. L-Aspartate 4-semialdehyde + Orthophosphate + NADP+ <=> 4-Phospho-L-aspartate + NADPH + H+ (R02291, EC 1.2.1.11). Catalysed by aspartate-semialdehyde dehydrogenase: SY85_17800.
(3) L-Aspartate 4-semialdehyde <=> L-Homoserine. L-Homoserine + NAD+ <=> L-Aspartate 4-semialdehyde + NADH + H+ (R01773, EC 1.1.1.3). Catalysed by homoserine dehydrogenase: SY85_19800; bifunctional aspartokinase / homoserine dehydrogenase 1: SY85_02080. Alternatively: L-Homoserine + NADP+ <=> L-Aspartate 4-semialdehyde + NADPH + H+ (R01775, EC 1.1.1.3). Catalysed by homoserine dehydrogenase: SY85_19800; bifunctional aspartokinase / homoserine dehydrogenase 1: SY85_02080.
(4) L-Homoserine <=> O-Succinyl-L-homoserine. Succinyl-CoA + L-Homoserine <=> CoA + O-Succinyl-L-homoserine (R01777, EC 2.3.1.46). Catalysed by homoserine O-acetyltransferase/O-succinyltransferase: SY85_02095.
(5) O-Succinyl-L-homoserine => L-Cystathionine. Reaction R03260. No gene is listed for this step.
(6) From the product of step 3: L-Homoserine => O-Phospho-L-homoserine. ATP + L-Homoserine <=> ADP + O-Phospho-L-homoserine (R01771, EC 2.7.1.39). Catalysed by homoserine kinase: SY85_02075.
(7) O-Phospho-L-homoserine => L-Cystathionine. Reaction R13363. No gene is listed for this step.
(8) L-Cystathionine => L-Homocysteine. L-Cystathionine + H2O <=> L-Homocysteine + Ammonia + Pyruvate (R01286, EC 4.4.1.13). Catalysed by cysteine-S-conjugate beta-lyase: SY85_19795.
(9) L-Homocysteine => L-Methionine. 5-Methyltetrahydrofolate + L-Homocysteine <=> Tetrahydrofolate + L-Methionine (R00946, EC 2.1.1.13). Catalysed by 5-methyltetrahydrofolate--homocysteine methyltransferase: SY85_13240.

[Further reactions]
L-Cystathionine <=> L-Cysteine. L-Cystathionine + H2O <=> L-Cysteine + Ammonia + 2-Oxobutanoate (R01001, EC 4.4.1.1). Catalysed by cystathionine gamma-lyase: SY85_12405.
Methanethiol => L-Methionine. O-Acetyl-L-homoserine + Methanethiol <=> L-Methionine + Acetate (R00651, EC 2.5.1.49). Catalysed by O-acetylhomoserine (thiol)-lyase: SY85_02090.
L-Homoserine => O-Acetyl-L-homoserine. Acetyl-CoA + L-Homoserine <=> CoA + O-Acetyl-L-homoserine (R01776, EC 2.3.1.31). Catalysed by homoserine O-acetyltransferase/O-succinyltransferase: SY85_02095.
O-Acetyl-L-homoserine => L-Homocysteine. O-Acetyl-L-homoserine + Hydrogen sulfide <=> L-Homocysteine + Acetate (R01287, EC 2.5.1.49). Catalysed by O-acetylhomoserine (thiol)-lyase: SY85_02090.
O-Acetyl-L-homoserine => L-Homocysteine. O-Acetyl-L-homoserine + Thiosulfate + Thioredoxin + H+ <=> L-Homocysteine + Sulfite + Thioredoxin disulfide + Acetate (R02026). Catalysed by O-acetylhomoserine (thiol)-lyase: SY85_02090.
2-Oxobutanoate <=> (S)-2-Aminobutanoate. (S)-2-Aminobutanoate + 2-Oxoglutarate <=> 2-Oxobutanoate + L-Glutamate (R10991, EC 2.6.1.42). Catalysed by branched-chain amino acid aminotransferase: SY85_03430, SY85_06250.
O-Succinyl-L-homoserine => L-Homocysteine. O-Succinyl-L-homoserine + Hydrogen sulfide <=> L-Homocysteine + Succinate (R01288, EC 2.5.1.-). Catalysed by O-succinylhomoserine sulfhydrylase: SY85_19830.
L-Cysteine <=> Pyruvate. L-Cysteine + H2O <=> Hydrogen sulfide + Pyruvate + Ammonia (R00782, EC 4.4.1.1, 4.4.1.13). Catalysed by cystathionine gamma-lyase: SY85_12405; cysteine-S-conjugate beta-lyase: SY85_19795.
3-Sulfino-L-alanine => 3-Sulfinylpyruvate. 3-Sulfino-L-alanine + 2-Oxoglutarate <=> 3-Sulfinylpyruvate + L-Glutamate (R02619, EC 2.6.1.1). Catalysed by aspartate aminotransferase: SY85_03935, SY85_17185, SY85_21390.
Mercaptopyruvate => Pyruvate. Mercaptopyruvate + Thioredoxin <=> Hydrogen sulfide + Pyruvate + Thioredoxin disulfide (R03105, EC 2.8.1.2). Catalysed by thiosulfate/3-mercaptopyruvate sulfurtransferase: SY85_22205.
L-Cysteine <=> Mercaptopyruvate. L-Cysteine + 2-Oxoglutarate <=> Mercaptopyruvate + Glutamate (R00896, EC 2.6.1.1). Catalysed by aspartate aminotransferase: SY85_03935, SY85_17185, SY85_21390.
L-Cysteate <=> 3-Sulfopyruvate. L-Cysteate + 2-Oxoglutarate <=> 3-Sulfopyruvate + L-Glutamate (R02433, EC 2.6.1.1). Catalysed by aspartate aminotransferase: SY85_03935, SY85_17185, SY85_21390.
L-Cystine => Thiocysteine. L-Cystine + H2O <=> Pyruvate + Ammonia + Thiocysteine (R02408, EC 4.4.1.1, 4.4.1.13). Catalysed by cystathionine gamma-lyase: SY85_12405; cysteine-S-conjugate beta-lyase: SY85_19795.
L-Serine => Dehydroalanine. L-Serine <=> Dehydroalanine + H2O (R00590, EC 4.3.1.17). Catalysed by L-serine dehydratase: SY85_05545.
O-Phospho-L-serine <=> 3-Phosphonooxypyruvate. O-Phospho-L-serine + 2-Oxoglutarate <=> 3-Phosphonooxypyruvate + L-Glutamate (R04173, EC 2.6.1.52). Catalysed by phosphoserine aminotransferase: SY85_18455.
3-Phosphonooxypyruvate <=> 3-Phospho-D-glycerate. 3-Phospho-D-glycerate + NAD+ <=> 3-Phosphonooxypyruvate + NADH + H+ (R01513, EC 1.1.1.95). Catalysed by D-3-phosphoglycerate dehydrogenase / 2-oxoglutarate reductase: SY85_02565, SY85_19125, SY85_21360.
O-Phospho-L-serine => L-Cysteine. O-Phospho-L-serine + Hydrogen sulfide <=> L-Cysteine + Orthophosphate (R07274, EC 2.5.1.47). Catalysed by cysteine synthase: SY85_17135, SY85_21960.
L-Methionine S-oxide => L-Methionine. L-Methionine + Thioredoxin disulfide + H2O <=> L-Methionine S-oxide + Thioredoxin (R02025, EC 1.8.4.14). Catalysed by L-methionine (R)-S-oxide reductase: SY85_01265.
(2R)-3-Sulfolactate <=> 3-Sulfopyruvate. (2R)-3-Sulfolactate + NAD+ <=> 3-Sulfopyruvate + NADH + H+ (R07136, EC 1.1.1.37). Catalysed by malate dehydrogenase: SY85_22665.

[Modules complete in this genome]
Cysteine biosynthesis, serine => cysteine (M00021)
Methionine degradation (M00035)
Cysteine biosynthesis, homocysteine + serine => cysteine (M00338)
